Pathway: One carbon pool by folate - Pectobacterium parvum
KEGG pathway ppav00670
Organism: Pectobacterium parvum (Prokaryotes > Bacteria > Enterobacteria > Pectobacterium)
The steps and any description are KEGG's general ones. This genome's genes are matched to them by orthology.
Class: Metabolism > Metabolism of cofactors and vitamins

[C1-unit interconversion, prokaryotes (module M00140, partly present)]
1) Tetrahydrofolate <=> 5,10-Methylenetetrahydrofolate. 5,10-Methylenetetrahydrofolate + Glycine + H2O <=> Tetrahydrofolate + L-Serine (R00945, EC 2.1.2.1). Catalysed by glycine hydroxymethyltransferase: LOZ86_06210, LOZ86_09860.
2) 5,10-Methylenetetrahydrofolate <=> 5,10-Methenyltetrahydrofolate. 5,10-Methylenetetrahydrofolate + NADP+ <=> 5,10-Methenyltetrahydrofolate + NADPH (R01220, EC 1.5.1.5). Catalysed by methylenetetrahydrofolate dehydrogenase (NADP+) / methenyltetrahydrofolate cyclohydrolase: folD (LOZ86_14685).
3) 5,10-Methenyltetrahydrofolate <=> 10-Formyltetrahydrofolate. 5,10-Methenyltetrahydrofolate + H2O <=> 10-Formyltetrahydrofolate + H+ (R01655, EC 3.5.4.9). Catalysed by methylenetetrahydrofolate dehydrogenase (NADP+) / methenyltetrahydrofolate cyclohydrolase: folD.
4) 10-Formyltetrahydrofolate <=> Tetrahydrofolate. Reaction R00943. No gene is listed for this step.

[Further reactions]
* 5-Methyltetrahydrofolate <=> Tetrahydrofolate. 5-Methyltetrahydrofolate + L-Homocysteine <=> Tetrahydrofolate + L-Methionine (R00946, EC 2.1.1.13). Catalysed by 5-methyltetrahydrofolate--homocysteine methyltransferase: metH (LOZ86_03500).
* Tetrahydrofolate <=> 5,10-Methylenetetrahydrofolate. [Protein]-S8-aminomethyldihydrolipoyllysine + Tetrahydrofolate <=> Dihydrolipoylprotein + 5,10-Methylenetetrahydrofolate + Ammonia (R04125, EC 2.1.2.10). Catalysed by glycine cleavage system T protein (aminomethyltransferase): gcvT (LOZ86_04050).
* 5,10-Methylenetetrahydrofolate <=> Dihydrofolate. dUMP + 5,10-Methylenetetrahydrofolate <=> Dihydrofolate + dTMP (R02101, EC 2.1.1.45). Catalysed by thymidylate synthase: thyA (LOZ86_17115), LOZ86_02515.
* Dihydrofolate <=> Tetrahydrofolate. Tetrahydrofolate + NAD+ <=> Dihydrofolate + NADH + H+ (R00936, EC 1.5.1.3). Catalysed by dihydrofolate reductase: folA (LOZ86_18360); dihydromonapterin reductase / dihydrofolate reductase: folM (LOZ86_11400).
* Dihydrofolate <=> Tetrahydrofolate. Tetrahydrofolate + NADP+ <=> Dihydrofolate + NADPH + H+ (R00939, EC 1.5.1.3). Catalysed by dihydrofolate reductase: folA; dihydromonapterin reductase / dihydrofolate reductase: folM.
* 5,10-Methylenetetrahydrofolate => 5-Methyltetrahydrofolate. 5-Methyltetrahydrofolate + NAD+ <=> 5,10-Methylenetetrahydrofolate + NADH + H+ (R07168, EC 1.5.1.54). Catalysed by methylenetetrahydrofolate reductase (NADH): metF (LOZ86_20820).
* 5,10-Methenyltetrahydrofolate => Folinic acid. Folinic acid <=> 5,10-Methenyltetrahydrofolate + H2O (R02300, EC 2.1.2.10). Catalysed by glycine cleavage system T protein (aminomethyltransferase): gcvT.
* Folinic acid => 5,10-Methenyltetrahydrofolate. ATP + Folinic acid + H+ <=> ADP + Orthophosphate + 5,10-Methenyltetrahydrofolate (R02301, EC 6.3.3.2). Catalysed by 5-formyltetrahydrofolate cyclo-ligase: LOZ86_19105.
* 5,10-Methenyltetrahydrofolate => Tetrahydrofolate. 5'-Phosphoribosylglycinamide + 5,10-Methenyltetrahydrofolate + H2O <=> 5'-Phosphoribosyl-N-formylglycinamide + Tetrahydrofolate (R04326, EC 2.1.2.2). Catalysed by phosphoribosylglycinamide formyltransferase 1: purN (LOZ86_06265), purN (LOZ86_02535).
* 10-Formyltetrahydrofolate => Tetrahydrofolate. 10-Formyltetrahydrofolate + H2O <=> Formate + Tetrahydrofolate (R00944, EC 3.5.1.10). Catalysed by formyltetrahydrofolate deformylase: purU (LOZ86_10235).
* 10-Formyltetrahydrofolate => Tetrahydrofolate. L-Methionyl-tRNA + 10-Formyltetrahydrofolate <=> Tetrahydrofolate + N-Formylmethionyl-tRNA (R03940, EC 2.1.2.9). Catalysed by methionyl-tRNA formyltransferase: fmt (LOZ86_03400).
* 10-Formyltetrahydrofolate <=> Tetrahydrofolate. 10-Formyltetrahydrofolate + 5'-Phosphoribosylglycinamide <=> Tetrahydrofolate + 5'-Phosphoribosyl-N-formylglycinamide (R04325, EC 2.1.2.2). Catalysed by phosphoribosylglycinamide formyltransferase 1: purN.
* 10-Formyltetrahydrofolate <=> Tetrahydrofolate. 10-Formyltetrahydrofolate + 1-(5'-Phosphoribosyl)-5-amino-4-imidazolecarboxamide <=> Tetrahydrofolate + 1-(5'-Phosphoribosyl)-5-formamido-4-imidazolecarboxamide (R04560, EC 2.1.2.3). Catalysed by phosphoribosylaminoimidazolecarboxamide formyltransferase / IMP cyclohydrolase: purH (LOZ86_02080).
* Folate => Tetrahydrofolate. Tetrahydrofolate + 2 NAD+ <=> Folate + 2 NADH + 2 H+ (R00937, EC 1.5.1.3). Catalysed by dihydrofolate reductase: folA.
* Folate => Tetrahydrofolate. Tetrahydrofolate + 2 NADP+ <=> Folate + 2 NADPH + 2 H+ (R00940, EC 1.5.1.3). Catalysed by dihydrofolate reductase: folA.
* Folate <=> Dihydrofolate. Dihydrofolate + NAD+ <=> Folate + NADH + H+ (R02235, EC 1.5.1.3). Catalysed by dihydrofolate reductase: folA.
* Folate <=> Dihydrofolate. Dihydrofolate + NADP+ <=> Folate + NADPH + H+ (R02236, EC 1.5.1.3). Catalysed by dihydrofolate reductase: folA.

[Modules complete in this genome]
* Tetrahydrofolate biosynthesis, GTP => THF (M00126)
* Betaine biosynthesis, choline => betaine (M00555)
* Glycine cleavage system (M00621)
